A KEGG organism pathway
Organism: Bacillus methanolicus (Prokaryotes > Bacteria > Bacilli > Bacillus)
Projected from a reference pathway through KEGG orthologs, so not all of it need apply to this organism.

[Reactions]
- Succinate semialdehyde => Succinate. Succinate semialdehyde + NAD+ + H2O <=> Succinate + NADH + H+ (R00713, EC 1.2.1.16). Catalysed by succinate-semialdehyde dehydrogenase / glutarate-semialdehyde dehydrogenase: gabD (BMMGA3_02730).
- Succinate semialdehyde => Succinate. Succinate semialdehyde + NADP+ + H2O <=> Succinate + NADPH + H+ (R00714, EC 1.2.1.16, 1.2.1.79). Catalysed by succinate-semialdehyde dehydrogenase / glutarate-semialdehyde dehydrogenase: gabD.
- L-Glutamate <=> Ammonia + 2-Oxoglutarate. L-Glutamate + NAD+ + H2O <=> 2-Oxoglutarate + Ammonia + NADH + H+ (R00243, EC 1.4.1.2). Catalysed by glutamate dehydrogenase: yweB (BMMGA3_10895).
- L-Glutamate <=> Ammonia + 2-Oxoglutarate. L-Glutamate + NADP+ + H2O <=> 2-Oxoglutarate + Ammonia + NADPH + H+ (R00248, EC 1.4.1.13). Catalysed by glutamate synthase (NADPH) large chain: gltA (BMMGA3_01940), gltA2 (BMMGA3_03480); glutamate synthase (NADPH) small chain: gltB (BMMGA3_01945).
- L-Glutamine + 2-Oxoglutarate => L-Glutamate. 2 L-Glutamate + NADP+ <=> L-Glutamine + 2-Oxoglutarate + NADPH + H+ (R00114, EC 1.4.1.13). Catalysed by glutamate synthase (NADPH) large chain: gltA, gltA2; glutamate synthase (NADPH) small chain: gltB.
- L-Glutamate => L-Glutamine. ATP + L-Glutamate + Ammonia <=> ADP + Orthophosphate + L-Glutamine (R00253, EC 6.3.1.2). Catalysed by glutamine synthetase: glnA (BMMGA3_06585).
- L-Glutamine => Ammonia + L-Glutamate. L-Glutamine + H2O <=> L-Glutamate + Ammonia (R00256, EC 3.5.1.2, 6.3.5.5). Catalysed by glutaminase: glsA (BMMGA3_08135); carbamoyl-phosphate synthase large subunit: pyrAB (BMMGA3_05805), carB (BMMGA3_04445); carbamoyl-phosphate synthase small subunit: pyrAA (BMMGA3_05800), carA (BMMGA3_04440); phosphoribosylformylglycinamidine synthase subunit PurQ / glutaminase: purQ (BMMGA3_01660).
- L-Glutamine => Carbamoyl phosphate. 2 ATP + L-Glutamine + HCO3- + H2O <=> 2 ADP + Orthophosphate + L-Glutamate + Carbamoyl phosphate (R00575, EC 6.3.5.5). Catalysed by carbamoyl-phosphate synthase large subunit: pyrAB, carB; carbamoyl-phosphate synthase small subunit: pyrAA, carA.
- 2-Oxoglutaramate => 2-Oxoglutarate. 2-Oxoglutaramate + H2O <=> 2-Oxoglutarate + Ammonia (R00269, EC 3.5.1.3). Catalysed by omega-amidase: mtnU (BMMGA3_05035).
- L-Glutamine => D-Glucosamine 6-phosphate. L-Glutamine + D-Fructose 6-phosphate <=> L-Glutamate + D-Glucosamine 6-phosphate (R00768, EC 2.6.1.16). Catalysed by glutamine---fructose-6-phosphate transaminase (isomerizing): glmS (BMMGA3_01020).
- L-Glutamine => 5-Phosphoribosylamine. 5-Phosphoribosylamine + Diphosphate + L-Glutamate <=> L-Glutamine + 5-Phospho-alpha-D-ribose 1-diphosphate + H2O (R01072, EC 2.4.2.14). Catalysed by amidophosphoribosyltransferase: purF (BMMGA3_01670).
- (S)-1-Pyrroline-5-carboxylate <=> L-Glutamate. (S)-1-Pyrroline-5-carboxylate + NAD+ + 2 H2O <=> L-Glutamate + NADH + H+ (R00707, EC 1.2.1.88). Catalysed by 1-pyrroline-5-carboxylate dehydrogenase: rocA (BMMGA3_01740).
- (S)-1-Pyrroline-5-carboxylate <=> L-Glutamate. (S)-1-Pyrroline-5-carboxylate + NADP+ + 2 H2O <=> L-Glutamate + NADPH + H+ (R00708, EC 1.2.1.88). Catalysed by 1-pyrroline-5-carboxylate dehydrogenase: rocA.
- Pyruvate => L-Alanine. L-Alanine + NAD+ + H2O <=> Pyruvate + Ammonia + NADH + H+ (R00396, EC 1.4.1.1). Catalysed by alanine dehydrogenase: ald (BMMGA3_13155).
- 2-Oxosuccinamate => Oxaloacetate. 2-Oxosuccinamate + H2O <=> Oxaloacetate + Ammonia (R00348, EC 3.5.1.3). Catalysed by omega-amidase: mtnU.
- L-Aspartate <=> Oxaloacetate. L-Aspartate + 2-Oxoglutarate <=> Oxaloacetate + L-Glutamate (R00355, EC 2.6.1.1). Catalysed by aspartate aminotransferase: aspB (BMMGA3_10590).
- L-Aspartate => Oxaloacetate. L-Aspartate + H2O + Oxygen <=> Oxaloacetate + Ammonia + Hydrogen peroxide (R00357, EC 1.4.3.16). Catalysed by L-aspartate oxidase: nadB (BMMGA3_12455).
- L-Asparagine => L-Aspartate. L-Asparagine + H2O <=> L-Aspartate + Ammonia (R00485, EC 3.5.1.1). Catalysed by L-asparaginase: ansA (BMMGA3_10885).
- L-Aspartate <=> L-Asparagine. ATP + L-Aspartate + L-Glutamine + H2O <=> AMP + Diphosphate + L-Asparagine + L-Glutamate (R00578, EC 6.3.5.4). Catalysed by asparagine synthase (glutamine-hydrolysing): asnB (BMMGA3_13560), asnO (BMMGA3_04335).
- L-Aspartate => N6-(1,2-Dicarboxyethyl)-AMP. GTP + IMP + L-Aspartate <=> GDP + Orthophosphate + N6-(1,2-Dicarboxyethyl)-AMP (R01135, EC 6.3.4.4). Catalysed by adenylosuccinate synthase: purA (BMMGA3_16635).
- N6-(1,2-Dicarboxyethyl)-AMP => Fumarate. N6-(1,2-Dicarboxyethyl)-AMP <=> Fumarate + AMP (R01083, EC 4.3.2.2). Catalysed by adenylosuccinate lyase: purB (BMMGA3_01645).
- L-Aspartate => N-Carbamoyl-L-aspartate. Carbamoyl phosphate + L-Aspartate <=> Orthophosphate + N-Carbamoyl-L-aspartate (R01397, EC 2.1.3.2). Catalysed by aspartate carbamoyltransferase catalytic subunit: pyrB (BMMGA3_05790).
- L-Aspartate => N-(L-Arginino)succinate. ATP + L-Citrulline + L-Aspartate <=> AMP + Diphosphate + N-(L-Arginino)succinate (R01954, EC 6.3.4.5). Catalysed by argininosuccinate synthase: argG (BMMGA3_13170).
- N-(L-Arginino)succinate => Fumarate. N-(L-Arginino)succinate <=> Fumarate + L-Arginine (R01086, EC 4.3.2.1). Catalysed by argininosuccinate lyase: argH (BMMGA3_13165).

This pathway is Alanine, aspartate and glutamate metabolism - Bacillus methanolicus.
KEGG pathway bmet00250
Class: Metabolism > Amino acid metabolism
